Target: NKX6-2
Organism: Homo sapiens
Evidence: text mining, prediction, high-throughput screens or automatic expansion of pathway diagrams; not curated as such by hand
Identifier: Q9C056
Protein name: Homeobox protein Nkx-6.2

Text-mined or predicted regulation:
1. NKX6-2 (Homeobox protein Nkx-6.2) induces transcription of NKX6-2 [ExTRI; PMID 15601927]
2. Transcription factors without a cited paper, each regulates transcription of NKX6-2: CTCF, EGR1, TFAP2C [PAZAR, DoRothEA confidence D]